Complex: Predicted complex KRABD4-KRABD5-TRIM28-ZNF124 and others
Organism: Homo sapiens
Complex Portal accession: CPX-23908

Components:
TRIM28 (Transcription intermediary factor 1-beta, UniProt Q13263)
ZNF124 (Zinc finger protein 124, UniProt Q15973)
ZNF674 (Zinc finger protein 674, UniProt Q2M3X9)
KRABD4 (KRAB domain-containing protein 4, UniProt Q5JUW0)
KRABD5 (KRAB domain-containing protein 5, UniProt Q7Z2F6)
ZNF713 (Zinc finger protein 713, UniProt Q8N859)

hu.MAP: huMAP3_07186.1
Evidence: machine learning method evidence used in automatic assertion (ECO:0008004)